Organism: Sinobaca qinghaiensis. Proteins placed by automatic annotation (unreviewed entries).

Sub-pathway: L-glutamate 5-semialdehyde from L-glutamate
Step 1 of 2: glutamate 5-kinase (EC 2.7.2.11). Genes: proB (ATL39_1171, A0A419V658)
  L-glutamate + ATP = L-glutamyl 5-phosphate + ADP [RHEA:14877]
Step 2 of 2: glutamate-5-semialdehyde dehydrogenase (EC 1.2.1.41). Genes: proA (ATL39_1172, A0A419V659)
  L-glutamate 5-semialdehyde + phosphate + NADP(+) = L-glutamyl 5-phosphate + NADPH + H(+) [RHEA:19541]

Sub-pathway: L-glutamate 5-semialdehyde from L-ornithine
Step 1 of 1: ornithine aminotransferase (EC 2.6.1.13). Genes: rocD (ATL39_0825, A0A419V593)
  a 2-oxocarboxylate + L-ornithine = L-glutamate 5-semialdehyde + an L-alpha-amino acid [RHEA:13877]

Sub-pathway: L-proline from L-glutamate 5-semialdehyde
Step 1 of 1: pyrroline-5-carboxylate reductase (EC 1.5.1.2). Genes: proC (ATL39_1173, A0A419V663)
  L-proline + NADP(+) = (S)-1-pyrroline-5-carboxylate + NADPH + 2 H(+) [RHEA:14109]
  L-proline + NAD(+) = (S)-1-pyrroline-5-carboxylate + NADH + 2 H(+) [RHEA:14105]

Pathway: L-proline biosynthesis (amino-acid biosynthesis) in Sinobaca qinghaiensis.
